# Amino acid metabolism > biosynthesis > shikimate family > phenylalanine and tyrosine

Organism: Gossypium hirsutum
Source: MapMan bin assignment (PLAZA 5.0)

Amino acid metabolism > biosynthesis > shikimate family > phenylalanine and tyrosine > chorismate mutase (9):
- Gohir.D13G079300
- Gohir.A11G070900
- Gohir.D06G103700
- Gohir.D11G074800
- Gohir.D05G061600
- Gohir.A11G071200
- Gohir.A06G101700
- Gohir.D11G075200
- Gohir.A13G079600

Amino acid metabolism > biosynthesis > shikimate family > phenylalanine and tyrosine > prephenate aminotransferase (PPA-AT) (4):
Gohir.A11G199633 Gohir.A13G028200 Gohir.D11G224500 Gohir.D13G027000

Amino acid metabolism > biosynthesis > shikimate family > phenylalanine and tyrosine > arogenate dehydrogenase (ADH) (6):
Gohir.A05G122200, Gohir.A06G052400, Gohir.A09G114900, Gohir.D05G123100, Gohir.D06G051400, Gohir.D09G111600

Amino acid metabolism > biosynthesis > shikimate family > phenylalanine and tyrosine > arogenate dehydratase (ADT) (12):
Gohir.D07G120200, Gohir.A09G093300, Gohir.A06G148600, Gohir.A09G105500, Gohir.D09G102200, Gohir.D06G154600, Gohir.A09G105400, Gohir.D08G013900, Gohir.D09G093100, Gohir.A07G115800, Gohir.D09G102300, Gohir.A08G003600

Identifier: 4.1.5.2
Parent bin: Amino acid metabolism > biosynthesis > shikimate family
Child terms with annotated genes: Amino acid metabolism > biosynthesis > shikimate family > phenylalanine and tyrosine > chorismate mutase (9); Amino acid metabolism > biosynthesis > shikimate family > phenylalanine and tyrosine > prephenate aminotransferase (PPA-AT) (4); Amino acid metabolism > biosynthesis > shikimate family > phenylalanine and tyrosine > arogenate dehydrogenase (ADH) (6); Amino acid metabolism > biosynthesis > shikimate family > phenylalanine and tyrosine > arogenate dehydratase (ADT) (12)
